Organism: Brachypodium distachyon
Source: MapMan bin assignment (PLAZA 5.0)

Genes assigned to this bin (5):
Bradi1g29275, LOC100828796, LOC100829756, LOC100835992, LOC100844323

MapMan bin: Photosynthesis > photophosphorylation > photosystem II > assembly > thioredoxin (TRX-M)
Identifier: 1.1.1.3.22
Parent bin: Photosynthesis > photophosphorylation > photosystem II > assembly
